Organism: Lolium perenne
Source: MapMan bin assignment (PLAZA 5.0)

Genes assigned to this bin (2):
- V3.Lp_chr6_0G12214
- V3.Lp_chr5_0G18394

MapMan bin: Protein translocation > peroxisome > importomer translocation system > receptor monoubiquitination system > ubiquitin conjugating component Pex4
Identifier: 23.4.1.3.1
Parent bin: Protein translocation > peroxisome > importomer translocation system > receptor monoubiquitination system
